One carbon pool by folate - Helicobacter acinonychis
KEGG pathway hac00670
Organism: Helicobacter acinonychis (Prokaryotes > Bacteria > Campylobacterota > Helicobacter)
Projected from a reference pathway through KEGG orthologs, so not all of it need apply to this organism.
Class: Metabolism > Metabolism of cofactors and vitamins

C1-unit interconversion, prokaryotes (module M00140, partly present):
1) Tetrahydrofolate <=> 5,10-Methylenetetrahydrofolate. 5,10-Methylenetetrahydrofolate + Glycine + H2O <=> Tetrahydrofolate + L-Serine (R00945, EC 2.1.2.1). Catalysed by glycine hydroxymethyltransferase: glyA (Hac_0369).
2) 5,10-Methylenetetrahydrofolate <=> 5,10-Methenyltetrahydrofolate. 5,10-Methylenetetrahydrofolate + NADP+ <=> 5,10-Methenyltetrahydrofolate + NADPH (R01220, EC 1.5.1.5). Catalysed by methylenetetrahydrofolate dehydrogenase (NADP+) / methenyltetrahydrofolate cyclohydrolase: folD (Hac_1435).
3) 5,10-Methenyltetrahydrofolate <=> 10-Formyltetrahydrofolate. 5,10-Methenyltetrahydrofolate + H2O <=> 10-Formyltetrahydrofolate + H+ (R01655, EC 3.5.4.9). Catalysed by methylenetetrahydrofolate dehydrogenase (NADP+) / methenyltetrahydrofolate cyclohydrolase: folD.
4) 10-Formyltetrahydrofolate <=> Tetrahydrofolate. Reaction R00943. No gene is listed for this step.

Further reactions:
  5,10-Methylenetetrahydrofolate <=> Tetrahydrofolate. 5,10-Methylenetetrahydrofolate + dUMP + NADPH + H+ <=> Tetrahydrofolate + dTMP + NADP+ (R06613, EC 2.1.1.148). Catalysed by thymidylate synthase (FAD): thyX (Hac_1786).
  Folinic acid => 5,10-Methenyltetrahydrofolate. ATP + Folinic acid + H+ <=> ADP + Orthophosphate + 5,10-Methenyltetrahydrofolate (R02301, EC 6.3.3.2). Catalysed by 5-formyltetrahydrofolate cyclo-ligase: Hac_0655.
  10-Formyltetrahydrofolate => Tetrahydrofolate. 10-Formyltetrahydrofolate + H2O <=> Formate + Tetrahydrofolate (R00944, EC 3.5.1.10). Catalysed by formyltetrahydrofolate deformylase: purU (Hac_1657).
  10-Formyltetrahydrofolate => Tetrahydrofolate. L-Methionyl-tRNA + 10-Formyltetrahydrofolate <=> Tetrahydrofolate + N-Formylmethionyl-tRNA (R03940, EC 2.1.2.9). Catalysed by methionyl-tRNA formyltransferase: fmt (Hac_0573).
